Organism: Ziziphus jujuba
Source: PlantRegMap
Method: promoter motif matches that lie in conserved elements or pass the FunTFBS conservation filter

Targets with a functional binding site (FunTFBS) (4):
LOC107418041, LOC107431761, LOC107429707, LOC107423113

Targets with a motif in a conserved element (30):
LOC107403537, LOC107403991, LOC107404102, LOC107404180, LOC107405536, LOC107407166, LOC107409090, LOC107413532, LOC107413533, LOC107414717, LOC107416268, LOC107418022, LOC107420462, LOC107420720, LOC107421189, LOC107422794, LOC107422879, LOC107423233, LOC107424754, LOC107425903, LOC107426414, LOC107429854, LOC107429894, LOC107430006, LOC107430252,
LOC107432343, LOC107433174, LOC107433738, LOC107435997, TRNAT-UGU

Regulon: LOC107430586 targets
Product: transcription factor MYC2
